Organism: Spirodela polyrhiza
Source: MapMan bin assignment (PLAZA 5.0)

Scaffold protein (1):
Spipo1G0055000

Scaffold protein (3):
Spipo27G0011000, Spipo28G0019600, Spipo4G0101600

Scaffold protein (1):
Spipo14G0004400

Factor (1):
Spipo15G0026000

Redox-dependent regulator (1):
Spipo11G0002300

Redox-dependent regulator (1):
Spipo4G0110500

MapMan bin: Coenzyme metabolism > iron-sulfur cluster assembly machinery > plastidial SUF system > transfer phase
Identifier: 7.11.1.2
Parent bin: Coenzyme metabolism > iron-sulfur cluster assembly machinery > plastidial SUF system
Child terms with annotated genes: Coenzyme metabolism > iron-sulfur cluster assembly machinery > plastidial SUF system > transfer phase > scaffold protein (SUF-A) (1); Coenzyme metabolism > iron-sulfur cluster assembly machinery > plastidial SUF system > transfer phase > scaffold protein (NFU1/2/3) (3); Coenzyme metabolism > iron-sulfur cluster assembly machinery > plastidial SUF system > transfer phase > scaffold protein (HCF101) (1); Coenzyme metabolism > iron-sulfur cluster assembly machinery > plastidial SUF system > transfer phase > assembly factor (IBA57) (1); Coenzyme metabolism > iron-sulfur cluster assembly machinery > plastidial SUF system > transfer phase > redox-dependent regulator (BolA4) (1); Coenzyme metabolism > iron-sulfur cluster assembly machinery > plastidial SUF system > transfer phase > redox-dependent regulator (BolA2) (1)
